Pathway: Penicillin and cephalosporin biosynthesis - Streptomyces galilaeus
KEGG pathway sgal00311
Organism: Streptomyces galilaeus (Prokaryotes > Bacteria > Actinomycetota > Streptomyces)
Derived from the reference map by orthology, which does not show that the pathway is active here.
Class: Metabolism > Biosynthesis of other secondary metabolites

[Reactions]
- Cephalosporin C => Deacetylcephalosporin C. Cephalosporin C + H2O <=> Deacetylcephalosporin C + Acetate (R03062, EC 3.1.1.41). Catalysed by cephalosporin-C deacetylase: CP966_27965, CP966_01870.
- Penicillin => 6-Aminopenicillanate. Penicillin + H2O <=> Carboxylate + 6-Aminopenicillanate (R02170, EC 3.5.1.11). Catalysed by penicillin G amidase: CP966_15370, CP966_17555.
- Penicillin => Penicilloic acid. Penicillin + H2O <=> Penicilloic acid (R06363, EC 3.5.2.6). Catalysed by beta-lactamase class A: bla (CP966_11550).
